Protein homeostasis > ubiquitin-proteasome system > 26S proteasome > 20S core particle > alpha-type components > component alpha type-5
Malus domestica, MapMan bin assignment (PLAZA 5.0)

Identifier: 19.2.5.1.1.5
Parent bin: Protein homeostasis > ubiquitin-proteasome system > 26S proteasome > 20S core particle > alpha-type components

Genes assigned to this bin (2):
- MD05G1251400
- MD10G1231900
